Starch and sucrose metabolism in unclassified Muribaculaceae (metagenomic species pangenome msp_0862)
Subsystem of Gut microbiome atlas model msp_0862, a genome-scale metabolic model of unclassified Muribaculaceae (metagenomic species pangenome msp_0862). It holds 15 reactions.
The model file names no subsystems; reactions are grouped by the subsystem or pathway that their identifiers have in BiGG, VMH, KEGG or MetaCyc, so a group may be only a fragment of its pathway.

1. beta-D-Glucoside glucohydrolase, EC 3.2.1.21
   H2O + CELB → 2 beta-D-Glucose  (cytosol)

2. 1,4-beta-D-Glucan glucohydrolase, EC 3.2.1.74, 3.2.1.21
   H2O + CELB → 2 D-Glucose  (cytosol)

3. Amylomaltase (maltotriose), EC 2.4.1.25
   Maltose + Amylotriose ⇌ D-Glucose + Maltotetraose  (cytosol)

4. Amylomaltase (maltotetraose), EC 2.4.1.25
   Maltose + Maltotetraose ⇌ D-Glucose + Maltopentaose  (cytosol)

5. Amylomaltase (maltopentaose), EC 2.4.1.25
   Maltose + Maltopentaose ⇌ D-Glucose + Maltohexaose  (cytosol)

6. UDPglucuronate 4-epimerase, EC 5.1.3.6
   UDPglucuronate ⇌ UDPgalacturonate  (cytosol)

7. beta-D-Glucose 1-phosphate 1,6-phosphomutase, EC 5.4.2.6
   beta-D-Glucose 1-phosphate ⇌ beta-D-Glucose 6-phosphate  (cytosol)

8. Protein-N(pai)-phosphohistidine:sugar N(pai)-phosphotransferase, EC 2.7.1.69
   H+ + Sucrose + Protein N-pros-phosphohistidine → 6-Phosphosucrose + Protein histidine  (cytosol)

9. 1,4-alpha-D-Glucan:orthophosphate alpha-D-glucosyltransferase, EC 2.4.1.1
   Phosphate + H+ + Starch ⇌ Glucose-1-phosphate + Amylose  (cytosol)

10. ATP:alpha-D-glucose-1-phosphate adenyltransferase, EC 2.7.7.27
   ATP + Glucose-1-phosphate ⇌ PPi + ADPglucose  (cytosol)

11. D-Glucoside glucohydrolase, EC 3.2.1.21
   H2O + D-Glucoside → D-Glucose + ROH  (cytosol)

12. rxn11965, EC 2.7.1.69
   H+ + TRHL + Protein N-pros-phosphohistidine → Trehalose 6-phosphate + Protein histidine  (cytosol)

13. 1,4-alpha-D-Glucan maltohydrolase, EC 3.2.1.2
   Starch → 4 D-Glucose + Maltose  (cytosol)

14. alpha-D-Glucoside glucohydrolase, EC 3.2.1.20
   H2O + Maltose → 2 D-Glucose  (cytosol)

15. Protein-N(pai)-phosphohistidine:sugar N(pai)-phosphotransferase, EC 2.7.1.69
   H+ + Maltose + Protein N-pros-phosphohistidine → maltose-6-phosphate + Protein histidine  (cytosol)